One subsystem of EMBL GEMs Pseudodonghicola xiamenensis DSM 18339, a genome-scale metabolic model of Pseudodonghicola xiamenensis DSM 18339: 11 reactions and 9 genes.
The model file names no subsystems; reactions are grouped by the subsystem or pathway that their identifiers have in BiGG, VMH, KEGG or MetaCyc, so a group may be only a fragment of its pathway.

1. 3-deoxy -D-manno-octulosonic -acid 8-phosphate synthase, EC 2.5.1.55
   D-Arabinose 5-phosphate + H2O + Phosphoenolpyruvate → 3-Deoxy-D-manno-octulosonate 8-phosphate + Phosphate  (cytosol)
   Genes: WP_028094991.1

2. 3-deoxy-manno-octulosonate-8-phosphatase, EC 3.1.3.45
   H2O + 3-Deoxy-D-manno-octulosonate 8-phosphate → 3-Deoxy-D-manno-2-octulosonate + Phosphate  (cytosol)

3. 3-deoxy-manno-octulosonate cytidylyltransferase, EC 2.7.7.38
   CTP + 3-Deoxy-D-manno-2-octulosonate → CMP-3-deoxy-D-manno-octulosonate + Diphosphate  (cytosol)
   Genes: WP_028092696.1

4. 3-deoxy-D-manno-octulosonic acid transferase, EC 2.4.99.12
   CMP-3-deoxy-D-manno-octulosonate + 2,3,2'3'-Tetrakis(beta-hydroxymyristoyl)-D-glucosaminyl-1,6-beta-D-glucosamine 1,4'-bisphosphate → CMP + H+ + KDO-lipid IV(A)  (cytosol)
   Genes: WP_028091876.1

5. 3-deoxy-D-manno-octulosonic acid transferase, EC 2.4.99.13
   CMP-3-deoxy-D-manno-octulosonate + KDO-lipid IV(A) → CMP + H+ + KDO(2)-lipid IV(A)  (cytosol)
   Genes: WP_028091876.1

6. UDP-N-acetylglucosamine acyltransferase, EC 2.3.1.129
   (R)-3-Hydroxytetradecanoyl-[acyl-carrier protein] + UDP-N-acetyl-D-glucosamine ⇌ Acyl carrier protein + UDP-3-O-(3-hydroxytetradecanoyl)-N-acetylglucosamine  (cytosol)
   Genes: WP_035365907.1 or (WP_028091986.1 and WP_035365907.1)

7. UDP-3-O-acetylglucosamine deacetylase, EC 3.5.1.108
   H2O + UDP-3-O-(3-hydroxytetradecanoyl)-N-acetylglucosamine → Acetate + UDP-3-O-(3-hydroxytetradecanoyl)-D-glucosamine  (cytosol)
   Genes: WP_028094340.1

8. UDP-3-O-(3-hydroxymyristoyl)glucosamine acyltransferase, EC 2.3.1.191
   (R)-3-Hydroxytetradecanoyl-[acyl-carrier protein] + UDP-3-O-(3-hydroxytetradecanoyl)-D-glucosamine → Acyl carrier protein + H+ + UDP-2,3-bis(3-hydroxytetradecanoyl)glucosamine  (cytosol)
   Genes: WP_028092274.1

9. Lipid A disaccaride synthase, EC 2.4.1.182
   2,3-Bis(3-hydroxytetradecanoyl)-beta-D-glucosaminyl 1-phosphate + UDP-2,3-bis(3-hydroxytetradecanoyl)glucosamine → H+ + Lipid A Disaccharide + UDP  (cytosol)
   Genes: WP_028092147.1

10. Tetraacyldisaccharide 4'kinase, EC 2.7.1.130
   ATP + Lipid A Disaccharide → ADP + H+ + 2,3,2'3'-Tetrakis(beta-hydroxymyristoyl)-D-glucosaminyl-1,6-beta-D-glucosamine 1,4'-bisphosphate  (cytosol)
   Genes: WP_028093446.1

11. UDP-sugar hydrolase, EC 3.6.1.54
   H2O + UDP-2,3-bis(3-hydroxytetradecanoyl)glucosamine → 2 H+ + 2,3-Bis(3-hydroxytetradecanoyl)-beta-D-glucosaminyl 1-phosphate + UMP  (cytosol)

Subsystem: Lipopolysaccharide Biosynthesis / Recycling